A KEGG organism pathway
Organism: Scomber japonicus (chub mackerel) (Eukaryotes > Animals > Fishes > other Teleostei)
Genes are placed on KEGG's reference pathway by orthology. The organism may not use every step.

Interactions and regulation (reference wiring, genes placed by orthology):
Key: -> activation, -| inhibition, => induced expression, =| repressed expression, --- binding, -+- dissociation, ..> indirect effect, -/- lost interaction, ... state change.
cubn --- amn
Cyanocobalamin/Methylcobalamin/Cobamide coenzyme --- cubn
Cyanocobalamin/Methylcobalamin/Cobamide coenzyme --- mmachc
tcn2 --- Cyanocobalamin/Methylcobalamin/Cobamide coenzyme
Retinol --- 128368513 [RBP2]

Genes:
lrata (128372605): lecithin retinol acyltransferase a [K00678; EC 2.3.1.135]
si:dkey-30k22.5 (128374698): lecithin retinol acyltransferase family protein [K00678; EC 2.3.1.135]
btd (128374148): biotinidase [K01435; EC 3.5.1.12]
abcc6a (128375695): multidrug resistance-associated protein 1 [K05665; EC 7.6.2.3]
abcc1 (128378292): multidrug resistance-associated protein 1 [K05665; EC 7.6.2.3]
128380336: multidrug resistance-associated protein 1-like isoform X1 [K05665; EC 7.6.2.3]
zgc:162608 (128360402): apolipoprotein A-IV [K08760]
128366546: apolipoprotein A-IV [K08760]
128366547: apolipoprotein A-IV [K08760]
128373771: apolipoprotein A-IV [K08760]
apoa4a (128373772): apolipoprotein A-IV [K08760]
scarb1 (128379907): scavenger receptor class B, member 1 [K13885]
slc5a6b (128375530): solute carrier family 5 member 6 [K14386]
slc5a6a (128376933): solute carrier family 5 member 6a [K14386]
apoba (128375914): apolipoprotein B [K14462]
slc19a1 (128354508): reduced folate transporter [K14609]
slc19a2 (128354178): thiamine transporter 1 [K14610]
slc19a3b (128360888): solute carrier family 19 member 3b [K14610]
slc19a3a (128360889): thiamine transporter 1 [K14610]
128362297: thiamine transporter 2-like [K14610]
slc23a4 (128358304): xan_ur_permease domain-containing protein [K14611]
si:dkey-106n21.1 (128359058): solute carrier family 23 member 2 [K14611]
slc23a1 (128371663): LOW QUALITY PROTEIN: solute carrier family 23 member 1 [K14611]
slc46a1 (128360254): proton-coupled folate transporter isoform X1 [K14613]
cubn (128382055): cubilin [K14616]
lmbrd1 (128373061): LMBR1 domain-containing protein 1 [K14617]
mmachc (128361269): cyanocobalamin reductase \/ alkylcobalamin dealkylase [K14618; EC 1.16.1.6, 2.5.1.151]
tcn2 (128365295): transcobalamin-2 [K14619]
slc52a3-1 (128357384): solute carrier family 52, riboflavin transporter, member 3-A [K14620]
128366169: riboflavin transporter 2-like [K14620]
slc52a3-2a (128374246): riboflavin transporter 2 [K14620]
plb1 (128374913): phospholipase B1, membrane-associated [K14621; EC 3.1.1.4, 3.1.1.5]
128376862: phospholipase B1, membrane-associated-like [K14621; EC 3.1.1.4, 3.1.1.5]
128368513: retinol-binding protein 2-like isoform X1 [K14622]
amn (128378896): protein amnionless [K18259]

This pathway is Vitamin digestion and absorption - Scomber japonicus (chub mackerel).
KEGG pathway sjo04977
Class: Organismal Systems > Digestive system
